Type X secretion system in Euzebya pacifica DY32-46

Genome GCF_003344865.1 (Actinomycetota); 1 of 6 orthologous groups present.

- ChiX, Type X secretion system peptidoglycan hydrolase component ChiX (COG6078): DVS28_RS10540 (WP_164710370.1, 503 aa), DVS28_RS10550 (WP_216826543.1, 331 aa), DVS28_RS12615 (WP_164710458.1, 456 aa)
Not found in this genome: ChiW (COG6077), ChiY (COG6079), ChiZ (COG6080), LydA (COG6081), ZliS (COG3926)
